Ribosome 50S subunit in Vibrio anguillarum M3

Genome GCF_000462975.1 (Gammaproteobacteria); 33 of 33 orthologous groups present.

- RplA, Ribosomal protein L1 (COG0081): N175_RS13915 (WP_013857952.1, 233 aa)
- RplB, Ribosomal protein L2 (COG0090): N175_RS02920 (WP_013855922.1, 274 aa)
- RplC, Ribosomal protein L3 (COG0087): N175_RS02905 (WP_013855921.1, 209 aa)
- RplD, Ribosomal protein L4 (COG0088): N175_RS02910 (WP_010318759.1, 200 aa)
- RplE, Ribosomal protein L5 (COG0094): N175_RS02965 (WP_010318770.1, 179 aa)
- RplF, Ribosomal protein L6P/L9E (COG0097): N175_RS02980 (WP_010318773.1, 177 aa)
- RplI, Ribosomal protein L9 (COG0359): N175_RS13695 (WP_013857917.1, 149 aa)
- RplJ, Ribosomal protein L10 (COG0244): N175_RS13910 (WP_026027617.1, 162 aa)
- RplK, Ribosomal protein L11 (COG0080): N175_RS13920 (WP_010318965.1, 142 aa)
- RplL, Ribosomal protein L7/L12 (COG0222): N175_RS13905 (WP_010318962.1, 121 aa)
- RplM, Ribosomal protein L13 (COG0102): N175_RS03805 (WP_013856066.1, 142 aa)
- RplN, Ribosomal protein L14 (COG0093): N175_RS02955 (WP_010318768.1, 123 aa)
- RplO, Ribosomal protein L15 (COG0200): N175_RS03000 (WP_010318777.1, 144 aa)
- RplP, Ribosomal protein L16/L10AE (COG0197): N175_RS02940 (WP_010318765.1, 136 aa)
- RplQ, Ribosomal protein L17 (COG0203): N175_RS03035 (WP_013855929.1, 128 aa)
- RplR, Ribosomal protein L18 (COG0256): N175_RS02985 (WP_013855926.1, 117 aa)
- RplS, Ribosomal protein L19 (COG0335): N175_RS12385 (WP_010319525.1, 117 aa)
- RplT, Ribosomal protein L20 (COG0292): N175_RS17980 (WP_010319590.1, 117 aa)
- RplU, Ribosomal protein L21 (COG0261): N175_RS13275 (WP_010320620.1, 103 aa)
- RplV, Ribosomal protein L22 (COG0091): N175_RS02930 (WP_026027327.1, 110 aa)
- RplW, Ribosomal protein L23 (COG0089): N175_RS02915 (WP_010318760.1, 100 aa)
- RplX, Ribosomal protein L24 (COG0198): N175_RS02960 (WP_010318769.1, 105 aa)
- RplY, Ribosomal protein L25 (general stress protein Ctc) (COG1825): N175_RS08880 (WP_010318386.1, 92 aa)
- RpmA, Ribosomal protein L27 (COG0211): N175_RS13270 (WP_010320621.1, 85 aa)
- RpmB, Ribosomal protein L28 (COG0227): N175_RS01905 (WP_004397476.1, 78 aa)
- RpmC, Ribosomal protein L29 (COG0255): N175_RS02945 (WP_010318766.1, 63 aa)
- RpmD, Ribosomal protein L30/L7E (COG1841): N175_RS02995 (WP_004398455.1, 58 aa)
- RpmE, Ribosomal protein L31 (COG0254): N175_RS02505 (WP_010318344.1, 71 aa), N175_RS10885 (WP_010319081.1, 84 aa)
- RpmF, Ribosomal protein L32 (COG0333): N175_RS05665 (WP_010319119.1, 56 aa)
- RpmG, Ribosomal protein L33 (COG0267): N175_RS01910 (WP_010318992.1, 55 aa)
- RpmH, Ribosomal protein L34 (COG0230): N175_RS01045 (WP_010319951.1, 45 aa)
- RpmI, Ribosomal protein L35 (COG0291): N175_RS17975 (WP_010319591.1, 64 aa)
- RpmJ, Ribosomal protein L36 (COG0257): N175_RS03010 (WP_000868186.1, 37 aa), N175_RS18855 (WP_010319082.1, 41 aa)
